Steroid degradation - Streptomyces vietnamensis
KEGG pathway svt00984
Organism: Streptomyces vietnamensis (Prokaryotes > Bacteria > Actinomycetota > Streptomyces)
Genes are placed on KEGG's reference pathway by orthology. The organism may not use every step.
Class: Metabolism > Xenobiotics biodegradation and metabolism

[Reactions]
  Cholesterol => Cholest-4-en-3-one. Cholesterol + Oxygen <=> Cholest-4-en-3-one + Hydrogen peroxide (R01459, EC 1.1.3.6). Catalysed by cholesterol oxidase: SVTN_02500, SVTN_23245, SVTN_37225.
  Androstenedione => Androsta-1,4-diene-3,17-dione. Androstenedione + Acceptor <=> Androsta-1,4-diene-3,17-dione + Reduced acceptor (R09884, EC 1.3.99.4). Catalysed by 3-oxosteroid 1-dehydrogenase: SVTN_35930.
  Androsta-1,4-diene-3,17-dione => 9alpha-Hydroxyandrosta-1,4-diene-3,17-dione. Androsta-1,4-diene-3,17-dione + 2 Reduced ferredoxin + 2 H+ + Oxygen <=> 9alpha-Hydroxyandrosta-1,4-diene-3,17-dione + 2 Oxidized ferredoxin + H2O (R09860, EC 1.14.15.30). Catalysed by 3-ketosteroid 9alpha-monooxygenase subunit A: SVTN_35870; 3-ketosteroid 9alpha-monooxygenase subunit B: SVTN_35880.
  3-Hydroxy-9,10-secoandrosta-1,3,5(10)-triene-9,17-dione => 3,4-Dihydroxy-9,10-secoandrosta-1,3,5(10)-triene-9,17-dione. 3-Hydroxy-9,10-secoandrosta-1,3,5(10)-triene-9,17-dione + Reduced FMN + Oxygen <=> 3,4-Dihydroxy-9,10-secoandrosta-1,3,5(10)-triene-9,17-dione + FMN + H2O (R09819, EC 1.14.14.12). Catalysed by 3-hydroxy-9,10-secoandrosta-1,3,5(10)-triene-9,17-dione monooxygenase: SVTN_35900, SVTN_35905; 3-hydroxy-9,10-secoandrosta-1,3,5(10)-triene-9,17-dione monooxygenase reductase component: SVTN_22010, SVTN_35920.
  3,4-Dihydroxy-9,10-secoandrosta-1,3,5(10)-triene-9,17-dione => 3-Hydroxy-5,9,17-trioxo-4,5:9,10-disecoandrosta-1(10),2-dien-4-oate. 3,4-Dihydroxy-9,10-secoandrosta-1,3,5(10)-triene-9,17-dione + Oxygen <=> 3-Hydroxy-5,9,17-trioxo-4,5:9,10-disecoandrosta-1(10),2-dien-4-oate (R04597, EC 1.13.11.25). Catalysed by 3,4-dihydroxy-9,10-secoandrosta-1,3,5(10)-triene-9,17-dione 4,5-dioxygenase: SVTN_35915.
  3-Hydroxy-5,9,17-trioxo-4,5:9,10-disecoandrosta-1(10),2-dien-4-oate => 3-[(3aS,4S,7aS)-7a-Methyl-1,5-dioxo-octahydro-1H-inden-4-yl]propanoate. 3-Hydroxy-5,9,17-trioxo-4,5:9,10-disecoandrosta-1(10),2-dien-4-oate + H2O <=> 3-[(3aS,4S,7aS)-7a-Methyl-1,5-dioxo-octahydro-1H-inden-4-yl]propanoate + (2Z,4Z)-2-Hydroxyhexa-2,4-dienoate (R09883, EC 3.7.1.17). Catalysed by 4,5:9,10-diseco-3-hydroxy-5,9,17-trioxoandrosta-1(10),2-diene-4-oate hydrolase: SVTN_35910.
  3-[(3aS,4S,7aS)-7a-Methyl-1,5-dioxo-octahydro-1H-inden-4-yl]propanoate => 3-[(3aS,4S,7aS)-7a-Methyl-1,5-dioxo-octahydro-1H-inden-4-yl]propanoyl-CoA. ATP + 3-[(3aS,4S,7aS)-7a-Methyl-1,5-dioxo-octahydro-1H-inden-4-yl]propanoate + CoA <=> AMP + Diphosphate + 3-[(3aS,4S,7aS)-7a-Methyl-1,5-dioxo-octahydro-1H-inden-4-yl]propanoyl-CoA (R10769, EC 6.2.1.41). Catalysed by HIP---CoA ligase: SVTN_16190, SVTN_35955.
  3-[(3aS,4S,7aS)-7a-Methyl-1,5-dioxo-octahydro-1H-inden-4-yl]propanoyl-CoA <=> 3-[(3aS,4S,5R,7aS)-5-Hydroxy-7a-methyl-1-oxooctahydro-1H-inden-4-yl]propanoyl-CoA (R13475, EC 1.1.-.-). Catalysed by hydroxylacyl dehydrogenase: SVTN_35805.
  3-[(3aS,4S,5R,7aS)-5-Hydroxy-7a-methyl-1-oxooctahydro-1H-inden-4-yl]propanoyl-CoA => (2E)-3-[(3aS,4S,5R,7aS)-5-Hydroxy-7a-methyl-1-oxooctahydro-1H-inden-4-yl]prop-2-enoyl-CoA. 3-[(3aS,4S,5R,7aS)-5-Hydroxy-7a-methyl-1-oxooctahydro-1H-inden-4-yl]propanoyl-CoA + Acceptor <=> (2E)-3-[(3aS,4S,5R,7aS)-5-Hydroxy-7a-methyl-1-oxooctahydro-1H-inden-4-yl]prop-2-enoyl-CoA + Reduced acceptor (R13476, EC 1.3.99.-). Catalysed by 5OH-HIP-CoA dehydrogenase: SVTN_35800.
  (2E)-3-[(3aS,4S,5R,7aS)-5-Hydroxy-7a-methyl-1-oxooctahydro-1H-inden-4-yl]prop-2-enoyl-CoA => 3-[(3aS,4S,5R,7aS)-5-Hydroxy-7a-methyl-1-oxooctahydro-1H-inden-4-yl]-3-hydroxypropanoyl-CoA. (2E)-3-[(3aS,4S,5R,7aS)-5-Hydroxy-7a-methyl-1-oxooctahydro-1H-inden-4-yl]prop-2-enoyl-CoA + H2O <=> 3-[(3aS,4S,5R,7aS)-5-Hydroxy-7a-methyl-1-oxooctahydro-1H-inden-4-yl]-3-hydroxypropanoyl-CoA (R13477, EC 4.2.1.-). Catalysed by enoyl-CoA hydratase: SVTN_07980, SVTN_30180, SVTN_35195.
  3-[(3aS,4S,5R,7aS)-5-Hydroxy-7a-methyl-1-oxooctahydro-1H-inden-4-yl]-3-hydroxypropanoyl-CoA <=> 3-[(3aS,4S,5R,7aS)-5-Hydroxy-7a-methyl-1-oxooctahydro-1H-inden-4-yl]-3-oxopropanoyl-CoA (R13478). Catalysed by 3-hydroxyl acyl-CoA dehydrogenase: SVTN_35850.
  3-[(3aS,4S,5R,7aS)-5-Hydroxy-7a-methyl-1-oxooctahydro-1H-inden-4-yl]-3-oxopropanoyl-CoA => Acetyl-CoA + (3aS,4S,5R,7aS)-5-Hydroxy-7a-methyl-1-oxooctahydro-1H-indene-4-carboxyl-CoA. 3-[(3aS,4S,5R,7aS)-5-Hydroxy-7a-methyl-1-oxooctahydro-1H-inden-4-yl]-3-oxopropanoyl-CoA + CoA <=> (3aS,4S,5R,7aS)-5-Hydroxy-7a-methyl-1-oxooctahydro-1H-indene-4-carboxyl-CoA + Acetyl-CoA (R13479, EC 2.3.1.16). Catalysed by acetyl-CoA acyltransferase: SVTN_11275, SVTN_11580, SVTN_29160, SVTN_35815.
  (3aS,4S,5R,7aS)-5-Hydroxy-7a-methyl-1-oxooctahydro-1H-indene-4-carboxyl-CoA <=> (7aS)-7a-Methyl-1,5-dioxo-2,3,5,6,7,7a-hexahydro-1H-indene-4-carboxyl-CoA (R13480). Catalysed by hydroxylacyl dehydrogenase: SVTN_35805; acyl-CoA dehydrogenase: SVTN_35825.
  (7aS)-7a-Methyl-1,5-dioxo-2,3,5,6,7,7a-hexahydro-1H-indene-4-carboxyl-CoA => (3R)-2-(2-carboxyethyl)-3-methyl-6-oxocyclohex-1-ene-1-carboxyl-CoA. (7aS)-7a-Methyl-1,5-dioxo-2,3,5,6,7,7a-hexahydro-1H-indene-4-carboxyl-CoA + H2O <=> (3R)-2-(2-carboxyethyl)-3-methyl-6-oxocyclohex-1-ene-1-carboxyl-CoA (R13481, EC 4.1.-.-). Catalysed by HIEC-CoA hydrolase: SVTN_35840.
  (3R)-2-(2-carboxyethyl)-3-methyl-6-oxocyclohex-1-ene-1-carboxyl-CoA => 9-Carboxy-6-methyl-3,7-dioxononanoyl-CoA. (3R)-2-(2-carboxyethyl)-3-methyl-6-oxocyclohex-1-ene-1-carboxyl-CoA + H2O <=> 9-Carboxy-6-methyl-3,7-dioxononanoyl-CoA (R13482, EC 4.1.-.-). Catalysed by COCHEA-CoA hydrolase alpha subunit: SVTN_35835; COCHEA-CoA hydrolase beta subunit: SVTN_35830.
  9-Carboxy-6-methyl-3,7-dioxononanoyl-CoA => Acetyl-CoA + 7-Carboxy-4-methyl-5-oxoheptanoyl-CoA. 9-Carboxy-6-methyl-3,7-dioxononanoyl-CoA + CoA <=> 7-Carboxy-4-methyl-5-oxoheptanoyl-CoA + Acetyl-CoA (R13483, EC 2.3.1.16). Catalysed by acetyl-CoA acyltransferase: SVTN_11275, SVTN_11580, SVTN_29160, SVTN_35815.
  7-Carboxy-4-methyl-5-oxoheptanoyl-CoA => (2E)-7-Carboxy-4-methyl-5-oxohept-2-enoyl-CoA. 7-Carboxy-4-methyl-5-oxoheptanoyl-CoA + Acceptor <=> (2E)-7-Carboxy-4-methyl-5-oxohept-2-enoyl-CoA + Reduced acceptor (R13484, EC 1.3.99.-). Catalysed by acyl-CoA dehydrogenase: SVTN_35790; acyl-CoA dehydrogenase: SVTN_35785.
  (2E)-7-Carboxy-4-methyl-5-oxohept-2-enoyl-CoA => 7-Carboxy-3-hydroxy-4-methyl-5-oxoheptanoyl-CoA. (2E)-7-Carboxy-4-methyl-5-oxohept-2-enoyl-CoA + H2O <=> 7-Carboxy-3-hydroxy-4-methyl-5-oxoheptanoyl-CoA (R13485, EC 4.2.1.-). Catalysed by enoyl-CoA hydratase: SVTN_35795.
  Delta4-Dafachronic acid => (25S)-3-Oxocholest-4-en-26-oyl-CoA. ATP + Delta4-Dafachronic acid + CoA <=> AMP + Diphosphate + (25S)-3-Oxocholest-4-en-26-oyl-CoA (R10770, EC 6.2.1.42). Catalysed by 3-oxocholest-4-en-26-oate---CoA ligase: SVTN_02935.
  (25S)-3-Oxocholest-4-en-26-oyl-CoA => 3-Oxocholest-4,24-dien-26-oyl-CoA. (25S)-3-Oxocholest-4-en-26-oyl-CoA + Acceptor <=> 3-Oxocholest-4,24-dien-26-oyl-CoA + Reduced acceptor (R13463, EC 1.3.99.-). Catalysed by 3-oxocholest-4-en-26-oyl-CoA dehydrogenase alpha subunit: SVTN_03095, SVTN_19490; 3-oxocholest-4-en-26-oyl-CoA dehydrogenase beta subunit: SVTN_18610, SVTN_19500.
  (25R)-3-Oxocholest-4-en-26-oate => (25R)-3-Oxocholest-4-en-26-oyl-CoA. (25R)-3-Oxocholest-4-en-26-oate + ATP + CoA <=> (25R)-3-Oxocholest-4-en-26-oyl-CoA + AMP + Diphosphate (R13461, EC 6.2.1.42). Catalysed by 3-oxocholest-4-en-26-oate---CoA ligase: SVTN_02935.
  (25R)-3-Oxocholest-4-en-26-oyl-CoA <=> (25S)-3-Oxocholest-4-en-26-oyl-CoA (R13462, EC 5.1.99.4). Catalysed by alpha-methylacyl-CoA racemase: SVTN_27955, SVTN_31415.
  3,24-Dioxocholest-4-en-26-oyl-CoA => Propanoyl-CoA + 3-Oxochol-4-en-24-oyl-CoA. 3,24-Dioxocholest-4-en-26-oyl-CoA + CoA <=> 3-Oxochol-4-en-24-oyl-CoA + Propanoyl-CoA (R13467, EC 2.3.1.16). Catalysed by acetyl-CoA acyltransferase: SVTN_11275, SVTN_11580, SVTN_29160, SVTN_35815.
  3-Oxochol-4,22-dien-24-oyl-CoA => (22S)-Hydroxy-3-oxochol-4-en-24-oyl-CoA. 3-Oxochol-4,22-dien-24-oyl-CoA + H2O <=> (22S)-Hydroxy-3-oxochol-4-en-24-oyl-CoA (R13469). Catalysed by 3-oxochol-4,22-dien-24-oyl-CoA hydratase (S-form): SVTN_11245, SVTN_35925.
  (22S)-Hydroxy-3-oxochol-4-en-24-oyl-CoA => 3,22-Dioxochol-4-en-24-oyl-CoA. (22S)-Hydroxy-3-oxochol-4-en-24-oyl-CoA + NAD+ <=> 3,22-Dioxochol-4-en-24-oyl-CoA + NADH + H+ (R13470, EC 1.1.1.-). Catalysed by (22S)-hydroxy-3-oxochol-4-en-24-oyl-CoA dehydrogenase: fabG (SVTN_11235).
  3,22-Dioxochol-4-en-24-oyl-CoA => Acetyl-CoA + 3-Oxopregnene-20-carboxyl-CoA. 3,22-Dioxochol-4-en-24-oyl-CoA + CoA <=> 3-Oxopregnene-20-carboxyl-CoA + Acetyl-CoA (R13471, EC 2.3.1.16). Catalysed by acetyl-CoA acyltransferase: SVTN_11275, SVTN_11580, SVTN_29160, SVTN_35815.
  3-Oxo-4,17-pregnadiene-20-carboxyl-CoA => 17-Hydroxy-3-oxo-4-pregnene-20-carboxyl-CoA. 3-Oxo-4,17-pregnadiene-20-carboxyl-CoA + H2O <=> 17-Hydroxy-3-oxo-4-pregnene-20-carboxyl-CoA (R13473, EC 4.2.1.-). Catalysed by 3-oxo-4,17-pregnadiene-20-carboxyl-CoA hydratase alpha subunit: SVTN_19495; 3-oxo-4,17-pregnadiene-20-carboxyl-CoA hydratase beta subunit: SVTN_19505.
  17-Hydroxy-3-oxo-4-pregnene-20-carboxyl-CoA => Propanoyl-CoA + Androstenedione. 17-Hydroxy-3-oxo-4-pregnene-20-carboxyl-CoA <=> Androstenedione + Propanoyl-CoA (R13474, EC 4.1.3.-). Catalysed by 17-hydroxy-3-oxo-4-pregnene-20-carboxyl-CoA lyase: SVTN_19510.
